Molybdopterin biosynthesis in Tumebacillus flagellatus

Class: Cofactor biosynthesis. Proteins placed by automatic annotation (unreviewed entries).

Member: molybdopterin molybdotransferase (EC 2.10.1.1). Genes: EL26_19930 (A0A074LH45), EL26_07615 (A0A074LV06)
  adenylyl-molybdopterin + molybdate = Mo-molybdopterin + AMP + H(+) [RHEA:35047]
Member: GTP 3',8-cyclase (EC 4.1.99.22). Genes: moaA (EL26_07610, A0A074MD25)
  GTP + AH2 + S-adenosyl-L-methionine = (8S)-3',8-cyclo-7,8-dihydroguanosine 5'-triphosphate + 5'-deoxyadenosine + L-methionine + A + H(+) [RHEA:49576]
Member: cyclic pyranopterin monophosphate synthase (EC 4.6.1.17). Genes: moaC (EL26_15590, A0A074LJJ4)
  (8S)-3',8-cyclo-7,8-dihydroguanosine 5'-triphosphate = cyclic pyranopterin phosphate + diphosphate [RHEA:49580]
Other members. Genes: EL26_15595 (A0A074M8N8)
